[NiFe] hydrogenase maturation in Caldicellulosiruptor hydrothermalis 108

Class: Protein modification. Proteins placed by automatic annotation (unreviewed entries).

Member. Genes: Calhy_1646 (E4QC69)
  C-terminal L-cysteinyl-[HypE protein] + carbamoyl phosphate + ATP + H2O = C-terminal S-carboxamide-L-cysteinyl-[HypE protein] + AMP + phosphate + diphosphate + H(+) [RHEA:55636]
